A KEGG organism pathway
Organism: Phodopus roborovskii (desert hamster) (Eukaryotes > Animals > Mammals > Rodents)
Genes are placed on KEGG's reference pathway by orthology. The organism may not use every step.

## Interactions and regulation (reference wiring, genes placed by orthology)
* Irak4 binds Myd88 and Irak1.
* Irak1 phosphorylates Nfkbia.
* Nfkbia binds Rel.
* Fbxw11/Btrc activates Nfkbia by ubiquitination.
* Duox1/Duox2 activates Hydrogen peroxide.
* Map3k4 activates Map2k3 by phosphorylation.
* Map2k3 activates Mapk13 group (Mapk13, Mapk14, Mapk12, Mapk11, 127225455 [P38]) by phosphorylation.
* Mapk13 group activates Atf2 by phosphorylation.
* Ube2d3 group (Ube2d3, Ube2d1, Ube2d4, Ube2d2, 127218427 [UBE2D], 127227014 [UBE2D], 127229346 [UBE2D], 127232076 [UBE2D]) binds Ube2v1 group (Ube2v1, Ube2v2, 127223652 [UBE2V], 127223735 [UBE2V]) and 127232873 [BIRC2_3].
* Ube2v1 group binds Ube2n/127221310 [UBE2N].
* 127232873 [BIRC2_3] binds Ube2n/127221310 [UBE2N].
* 127232873 [BIRC2_3] binds Casp8 (ubiquitination).
* Casp8 binds Fadd.
* Map3k7 activates Map2k7 by phosphorylation.
* Map3k7 binds Tab2.
* Map2k7 activates Mapk9/Mapk10/Mapk8 by phosphorylation.
* Ikbkb activates Nfkb1 by phosphorylation.
* Faf1 inhibits Nfkb1.

## Genes
* Pglyrp2 (127216702): peptidoglycan recognition protein [K01446]
* Pglyrp4 (127232853): peptidoglycan recognition protein [K01446]
* 127232932: peptidoglycan recognition protein [K01446]
* Pglyrp1 (127238401): peptidoglycan recognition protein [K01446]
* Fadd (127228595): FAS-associated death domain protein [K02373]
* Nfkb1 (127222971): nuclear factor NF-kappa-B p105 subunit isoform X1 [K02580]
* Fbxw11 (127219444): F-box and WD-40 domain protein 1/11 [K03362]
* Btrc (127233234): F-box and WD-40 domain protein 1/11 [K03362]
* Casp8 (127226337): caspase-8 [K04398; EC 3.4.22.61]
* Tab2 (127237647): TGF-beta-activated kinase 1 and MAP3K7-binding protein 2 [K04404]
* Map3k7 (127224461): mitogen-activated protein kinase kinase kinase 7 isoform X1 [K04427; EC 2.7.11.25]
* Map3k4 (127237739): mitogen-activated protein kinase kinase kinase 4 [K04428; EC 2.7.11.25]
* Map2k7 (127237193): dual specificity mitogen-activated protein kinase kinase 7 isoform X1 [K04431; EC 2.7.12.2]
* Map2k3 (127219179): dual specificity mitogen-activated protein kinase kinase 3 [K04432; EC 2.7.12.2]
* Mapk9 (127219360): mitogen-activated protein kinase 9 isoform X1 [K04440; EC 2.7.11.24]
* Mapk10 (127232178): mitogen-activated protein kinase 10 isoform X1 [K04440; EC 2.7.11.24]
* Mapk8 (127235390): mitogen-activated protein kinase 8 isoform X1 [K04440; EC 2.7.11.24]
* Mapk13 (127224210): mitogen-activated protein kinase 13 [K04441; EC 2.7.11.24]
* Mapk14 (127224217): mitogen-activated protein kinase 14 isoform X1 [K04441; EC 2.7.11.24]
* 127225455: mitogen-activated protein kinase 13-like [K04441; EC 2.7.11.24]
* Mapk12 (127225941): mitogen-activated protein kinase 12 isoform X1 [K04441; EC 2.7.11.24]
* Mapk11 (127225942): mitogen-activated protein kinase 11 [K04441; EC 2.7.11.24]
* Jun (127224952): transcription factor Jun [K04448]
* Atf2 (127222404): cyclic AMP-dependent transcription factor ATF-2 isoform X1 [K04450]
* Myd88 (127235106): myeloid differentiation primary response protein MyD88 [K04729]
* Irak1 (127217354): interleukin-1 receptor-associated kinase 1 isoform X1 [K04730; EC 2.7.11.1]
* Irak4 (127225991): interleukin-1 receptor-associated kinase 4 [K04733; EC 2.7.11.1]
* Nfkbia (127230598): NF-kappa-B inhibitor alpha [K04734]
* 127218427: ubiquitin-conjugating enzyme E2 D2 [K06689; EC 2.3.2.23]
* Ube2d3 (127222977): ubiquitin-conjugating enzyme E2 D3 [K06689; EC 2.3.2.23]
* Ube2d1 (127224085): ubiquitin-conjugating enzyme E2 D1 isoform X1 [K06689; EC 2.3.2.23]
* 127227014: ubiquitin-conjugating enzyme E2 D3 [K06689; EC 2.3.2.23]
* 127229346: LOW QUALITY PROTEIN: ubiquitin-conjugating enzyme E2 D2B-like [K06689; EC 2.3.2.23]
* 127232076: ubiquitin-conjugating enzyme E2 D2B [K06689; EC 2.3.2.23]
* Ube2d4 (127233888): ubiquitin-conjugating enzyme E2 D4 isoform X1 [K06689; EC 2.3.2.23]
* Ube2d2 (127235176): ubiquitin-conjugating enzyme E2 D2 [K06689; EC 2.3.2.23]
* Ikbkb (127220313): inhibitor of nuclear factor kappa-B kinase subunit beta isoform X1 [K07209; EC 2.7.11.10]
* Rel (127233929): c-Rel proto-oncogene protein [K09254]
* Ank2 (127223053): ankyrin-2 [K09255]
* 127221310: ubiquitin-conjugating enzyme E2 N [K10580; EC 2.3.2.23]
* Ube2n (127237875): ubiquitin-conjugating enzyme E2 N [K10580; EC 2.3.2.23]
* Ube2v1 (127223361): ubiquitin-conjugating enzyme E2 variant [K10704]
* 127223652: ubiquitin-conjugating enzyme E2 variant [K10704]
* 127223735: ubiquitin-conjugating enzyme E2 variant [K10704]
* Ube2v2 (127226866): ubiquitin-conjugating enzyme E2 variant [K10704]
* Duox1 (127221539): dual oxidase 1 [K13411; EC 1.6.3.1, 1.11.1.-]
* Duox2 (127221542): dual oxidase 2 [K13411; EC 1.6.3.1, 1.11.1.-]
* 127232873: baculoviral IAP repeat-containing protein 2 isoform X1 [K16060]
* Faf1 (127225158): FAS-associated factor 1 [K20703]

This pathway is Toll and Imd signaling pathway - Phodopus roborovskii (desert hamster).
KEGG pathway prob04624
Class: Organismal Systems > Immune system
